L-lysine biosynthesis via AAA pathway in Amorphotheca resinae ATCC 22711

Class: Amino-acid biosynthesis. Proteins placed by automatic annotation (unreviewed entries).

Sub-pathway: L-alpha-aminoadipate from 2-oxoglutarate
Step 1 of 5: homocitrate synthase (EC 2.3.3.14). Genes: M430DRAFT_148752 (A0A2T3APE5)
  acetyl-CoA + 2-oxoglutarate + H2O = (2R)-homocitrate + CoA + H(+) [RHEA:12929]
Step 3 of 5: homoaconitate hydratase (EC 4.2.1.36). Genes: M430DRAFT_123004 (A0A2T3B0V9)
  (2R,3S)-homoisocitrate = cis-homoaconitate + H2O [RHEA:15485]

Sub-pathway: L-lysine from L-alpha-aminoadipate (fungal route)
Step 1 of 3: L-2-aminoadipate reductase (EC 1.2.1.95); L-aminoadipate-semialdehyde dehydrogenase (EC 1.2.1.31). Genes: M430DRAFT_45981 (A0A2T3AQ94)
  (S)-2-amino-6-oxohexanoate + AMP + diphosphate + NADP(+) = L-2-aminoadipate + NADPH + ATP + H(+) [RHEA:46936]
  (S)-2-amino-6-oxohexanoate + NADP(+) + H2O = L-2-aminoadipate + NADPH + 2 H(+) [RHEA:12304]
  (S)-2-amino-6-oxohexanoate + NAD(+) + H2O = L-2-aminoadipate + NADH + 2 H(+) [RHEA:12308]
Step 3 of 3: saccharopine dehydrogenase (NAD(+), L-lysine-forming) (EC 1.5.1.7). Genes: M430DRAFT_109748 (A0A2T3ARB5)
  L-saccharopine + NAD(+) + H2O = L-lysine + 2-oxoglutarate + NADH + H(+) [RHEA:12440]
